Protoheme biosynthesis in Streptococcus oralis subsp. oralis

Class: Porphyrin-containing compound metabolism. Proteins placed by automatic annotation (unreviewed entries).

Member: coproporphyrin ferrochelatase (EC 4.99.1.9). Genes: cpfC (B7712_06375, A0A1X1I129)
  Fe-coproporphyrin III + 2 H(+) = coproporphyrin III + Fe(2+) [RHEA:49572]
